GMP biosynthesis in Callithrix jacchus

Class: Purine metabolism. Proteins placed by automatic annotation (unreviewed entries).

Sub-pathway: GMP from XMP (L-Gln route)
Step 1 of 1: GMP synthase (glutamine-hydrolyzing) (EC 6.3.5.2). Genes: GMPS (F6WWZ1)
  XMP + L-glutamine + ATP + H2O = GMP + L-glutamate + AMP + diphosphate + 2 H(+) [RHEA:11680]
